Generation of superoxide radicals

Organism: Secale cereale
Source: Plant Reactome R-SCR-9607185

Inferred computationally, by protein orthology, from the curated rice pathway; names of forms and residue numbers follow that pathway's proteins.

Parent pathway: Reactive oxygen species (ROS) homeostasis

Steps (the source gives no order):

Step 1: RBOH generate superoxide from oxygen in plastid
Reaction: NADPH [plastid stroma] + 2 O2 [plastid] -> H+ [plastid stroma] + NADP+ [plastid stroma] + 2 O2.- [chloroplast]
Catalyst: RBOH / NADPH oxidase [chloroplast thylakoid membrane], superoxide-generating NAD(P)H oxidase activity (EC 1.6.3)
Where:
  O2.- = superoxide
  RBOH / NADPH oxidase = any of RBOHE, RBOHF
Leads on, in another pathway, to: Superoxide dismutase plastid (in Removal of superoxide radicals)

Step 2: RBOHs generate superoxide from oxygen during respiration in the mitochondria
Reaction: NADPH + 2 O2 -> H+ + NADP+ + 2 O2.-
Location: mitochondrial matrix
Catalyst: RBOH / NADPH oxidases [mitochondrion], superoxide-generating NAD(P)H oxidase activity (EC 1.6.3)
Where:
  RBOH / NADPH oxidases = any of SECCE3Rv1G0188140, SECCE1Rv1G0049540, SECCE5Rv1G0327840
Leads on, in another pathway, to: Superoxide dismutase mt (in Removal of superoxide radicals)

Step 3: RBOHs generate superoxide from oxygen in plasma membrane
Reaction: O2 + NADPH -> NADP+ + H+ + O2.-
Location: cytosol
Catalyst: SECCE5Rv1G0310280 [plasma membrane], superoxide-generating NAD(P)H oxidase activity (EC 1.6.3)
Leads on, in another pathway, to: Superoxide dismutase cytosol (in Removal of superoxide radicals)

Step 4: Phosphorylation of RBOHH
Reaction: ATP [cytosol] + SECCE5Rv1G0310280 [plasma membrane] -> ADP [cytosol] + phospho-SECCE5Rv1G0310280 [plasma membrane]
Catalyst: CPK 5/13 [cytosol], obsolete calcium-dependent protein kinase activity
Where:
  phospho-SECCE5Rv1G0310280: with phosphorylated residue
  CPK 5/13 = any of CPK13, CPK5

Step 5: peroxidase (ROS generating) activity in extracellular matrix
Reaction: 2 H2O + 2 phenoxyl radical of a phenolic donor -> H2O2 + 2 phenolic donor
Location: extracellular region
Where:
  phenoxyl radical of a phenolic donor = phenolic radical donor
Leads on, in another pathway, to: peroxidase (oxidase) activity in extracellular matrix (in Removal of superoxide radicals)

Step 6: Expression of peroxidases
Outputs: Class III peroxidase
Location: extracellular region
Activated by: EGT2TF complex [nucleoplasm]
Where:
  Class III peroxidase = any of SECCE4Rv1G0267950, OsPRX95 (SECCE2Rv1G0123250)
  EGT2TF complex = complex of 8 SECCE5Rv1G0311070

Participating genes (7): SECCE1Rv1G0049540, SECCE2Rv1G0123250, SECCE3Rv1G0188140, SECCE4Rv1G0267950, SECCE5Rv1G0310280, SECCE5Rv1G0311070, SECCE5Rv1G0327840
Oryza sativa Japonica Group genes: CPK13, CPK5, RBOHE, RBOHF